One subsystem of EMBL GEMs Lysinimicrobium subtropicum NBRC 109396, a genome-scale metabolic model of Lysinimicrobium subtropicum NBRC 109396: 10 reactions and 9 genes.
The model file names no subsystems; reactions are grouped by the subsystem or pathway that their identifiers have in BiGG, VMH, KEGG or MetaCyc, so a group may be only a fragment of its pathway.

1. Alanine glyoxylate aminotransferase  irreversible, EC 2.6.1.44
   L-Alanine + Glyoxylate ⇌ Glycine + Pyruvate  (cytosol)

2. Glycine hydroxymethyltransferase, reversible, EC 2.1.2.1
   L-Serine + 5,6,7,8-Tetrahydrofolate ⇌ Glycine + H2O + 5,10-Methylenetetrahydrofolate  (cytosol)
   Genes: WP_062305127.1

3. Glycine C-acetyltransferase, EC 2.3.1.37
   Acetyl-CoA + Glycine ⇌ L-2-Amino-3-oxobutanoate + CoA  (cytosol)

4. D-serine dehydrogenase
   NADP+ + D-Serine ⇌ 2-Aminomalonate semialdehyde + H+ + NADPH  (cytosol)
   Genes: WP_062301711.1

5. L-serine dehydrogenase, EC 1.1.1.276
   NADP+ + L-Serine ⇌ 2-Aminomalonate semialdehyde + H+ + NADPH  (cytosol)
   Genes: WP_062301711.1

6. Glycerate kinase, EC 2.7.1.31
   ATP + (R)-Glycerate → D-Glycerate 2-phosphate + ADP + H+  (cytosol)
   Genes: WP_062303938.1

7. Phosphoglycerate dehydrogenase, EC 1.1.1.95
   3-Phospho-D-glycerate + NAD+ → 3-Phosphohydroxypyruvate + H+ + NADH  (cytosol)
   Genes: WP_062304920.1 or WP_082105192.1

8. Phosphoserine transaminase, EC 2.6.1.52
   3-Phosphohydroxypyruvate + L-Glutamate → 2-Oxoglutarate + O-Phospho-L-serine  (cytosol)
   Genes: WP_062304698.1

9. Phosphoserine phosphatase (L-serine), EC 3.1.3.3
   H2O + O-Phospho-L-serine → Phosphate + L-Serine  (cytosol)
   Genes: WP_062307134.1 or WP_082105282.1

10. L-serine deaminase, EC 4.3.1.19
   L-Serine → Ammonium + Pyruvate  (cytosol)
   Genes: WP_062307231.1

Genes: WP_062301711.1, WP_062305127.1, WP_062303938.1, WP_062304920.1, WP_082105192.1, WP_062304698.1, WP_062307134.1, WP_082105282.1, WP_062307231.1

Subsystem: Glycine and Serine Metabolism